Urate degradation in Aeribacillus pallidus

Class: Purine metabolism. Proteins placed by automatic annotation (unreviewed entries).

Sub-pathway: (S)-allantoin from urate
Step 3 of 3: 2-oxo-4-hydroxy-4-carboxy-5-ureidoimidazoline decarboxylase (EC 4.1.1.97). Genes: AZI98_03435 (A0A165YUX1)
  5-hydroxy-2-oxo-4-ureido-2,5-dihydro-1H-imidazole-5-carboxylate + H(+) = (S)-allantoin + CO2 [RHEA:26301]
